Glycine, serine and threonine metabolism in Cryptobacterium sp. CAG:338 (metagenomic species pangenome msp_0595)
Subsystem of Gut microbiome atlas model msp_0595, a genome-scale metabolic model of Cryptobacterium sp. CAG:338 (metagenomic species pangenome msp_0595). It holds 16 reactions.
The model file names no subsystems; reactions are grouped by the subsystem or pathway that their identifiers have in BiGG, VMH, KEGG or MetaCyc, so a group may be only a fragment of its pathway.

reaction | equation | compartment | EC | gene rule | PMID
rxn00337: ATP:L-aspartate 4-phosphotransferase | ATP + L-Aspartate + H+ <=> ADP + 4-Phospho-L-aspartate | cytosol | 2.7.2.4 | - | -
rxn01643: L-Aspartate-4-semialdehyde:NADP+ oxidoreductase (phosphorylating) | NADP + Phosphate + L-Aspartate4-semialdehyde <=> NADPH + 4-Phospho-L-aspartate | cytosol | 1.2.1.11 | - | -
rxn00420: L-O-Phosphoserine phosphohydrolase | H2O + phosphoserine => Phosphate + L-Serine + H+ | cytosol | 3.1.3.3 | - | -
rxn00165: L-serine ammonia-lyase | L-Serine => NH3 + Pyruvate | cytosol | 4.2.1.13, 4.3.1.15, 4.3.1.17, 4.3.1.19 | - | -
rxn00692: 5,10-Methylenetetrahydrofolate:glycine hydroxymethyltransferase | H2O + Glycine + 5-10-Methylenetetrahydrofolate <=> L-Serine + Tetrahydrofolate | cytosol | 2.1.2.1 | - | -
rxn01964: L-Serine hydro-lyase (adding indoleglycerol-phosphate) | L-Serine + Indoleglycerol phosphate => H2O + L-Tryptophan + Glyceraldehyde3-phosphate | cytosol | 4.2.1.20 | - | -
rxn06600: S-aminomethyldihydrolipoylprotein:(6S)-tetrahydrofolate | Tetrahydrofolate + S-Aminomethyldihydrolipoylprotein <=> NH3 + 5-10-Methylenetetrahydrofolate + Dihydrolipolprotein | cytosol | 2.1.2.10 | - | -
rxn01068: L-Threonine:NAD+ oxidoreductase | NADH + H+ + L-2-Amino-acetoacetate => NAD + L-Threonine | cytosol | 1.1.1.103 | - | -
rxn00737: L-threonine ammonia-lyase | L-Threonine => NH3 + 2-Oxobutyrate | cytosol | 4.3.1.19 | - | -
rxn01300: ATP:L-homoserine O-phosphotransferase | ATP + L-Homoserine => ADP + O-Phospho-L-homoserine | cytosol | 2.7.1.39 | - | -
rxn01069: O-Phospho-L-homoserine phospho-lyase (adding water) | H2O + O-Phospho-L-homoserine => Phosphate + H+ + L-Threonine | cytosol | 4.2.3.1, 4.2.99.2 | - | -
rxn04142: L-Allothreonine acetaldehyde-lyase | L-Allothreonine => Glycine + Acetaldehyde | cytosol | 4.1.2.5 | - | -
rxn00541: L-Threonine acetaldehyde-lyase | Glycine + Acetaldehyde => L-Threonine | cytosol | 4.1.2.5 | - | -
rxn01101: 3-Phospho-D-glycerate:NAD+ 2-oxidoreductase | NADH + H+ + 3-Phosphonooxypyruvate => NAD + 3-Phosphoglycerate | cytosol | 1.1.1.95 | - | -
rxn02914: 3-Phosphoserine:2-oxoglutarate aminotransferase | 2-Oxoglutarate + phosphoserine <=> L-Glutamate + 3-Phosphonooxypyruvate | cytosol | 2.6.1.52 | - | -
rxn04786: L-2,4-diaminobutyrate:2-oxoglutarate 4-aminotransferase | L-Glutamate + L-Aspartate4-semialdehyde <=> 2-Oxoglutarate + L-2,4-Diaminobutyrate | cytosol | 2.6.1.76 | - | -